A KEGG organism pathway
Organism: Pseudoduganella armeniaca (Prokaryotes > Bacteria > Betaproteobacteria > Pseudoduganella)
The steps and any description are KEGG's general ones. This genome's genes are matched to them by orthology.

## Interactions and regulation (reference wiring, genes placed by orthology)
Key: -> activation, -| inhibition, => induced expression, =| repressed expression, --- binding, -+- dissociation, ..> indirect effect, -/- lost interaction, ... state change.
C9I28_20860 [iscS]/C9I28_26635 [iscS] -> C9I28_06755 [TST]
C9I28_20860 [iscS]/C9I28_26635 [iscS] -> C9I28_08865 [tusA]
moaD/C9I28_02890 [moaD] --- C9I28_27160 [moeB]
moaD/C9I28_02890 [moaD] -> C9I28_19520 [MOCS2B]
C9I28_19285 [ynjE] is linked to C9I28_20860 [iscS]/C9I28_26635 [iscS] (relation type not given)
C9I28_20860 [iscS]/C9I28_26635 [iscS] -> C9I28_27160 [moeB]

## Genes
C9I28_20860: IscS subfamily cysteine desulfurase [K04487; EC 2.8.1.7]
C9I28_26635: cysteine desulfurase [K04487; EC 2.8.1.7]
C9I28_06755: sulfurtransferase [K01011; EC 2.8.1.1, 2.8.1.2]
C9I28_08865: response regulator SirA [K04085; EC 2.8.1.-]
C9I28_03595: tRNA 2-thiouridine(34) synthase MnmA [K00566; EC 2.8.1.13]
C9I28_19520: molybdopterin synthase catalytic subunit MoaE [K03635; EC 2.8.1.12]
moaA (C9I28_16260): GTP 3',8-cyclase MoaA [K03639; EC 4.1.99.22]
moaA (C9I28_22990): GTP 3',8-cyclase MoaA [K03639; EC 4.1.99.22]
moaD (C9I28_15785): molybdopterin converting factor subunit 1 [K03636]
C9I28_02890: thiamine biosynthesis protein ThiS [K03636]
C9I28_19285: rhodanese [K21028; EC 2.8.1.11]
C9I28_27160: molybdopterin biosynthesis protein MoeB [K21029; EC 2.7.7.80]
moaC (C9I28_04415): cyclic pyranopterin monophosphate synthase MoaC [K03637; EC 4.6.1.17]
C9I28_05110: molybdopterin adenylyltransferase [K03831; EC 2.7.7.75]
thiS (C9I28_06655): thiamine biosynthesis protein ThiS [K03154]

The pathway described above: Sulfur relay system - Pseudoduganella armeniaca
KEGG pathway masz04122
Class: Genetic Information Processing > Folding, sorting and degradation
